Organism: Proteus vulgaris. Proteins placed by automatic annotation (unreviewed entries).

Sub-pathway: L-glutamate 5-semialdehyde from L-glutamate
Step 1 of 2: glutamate 5-kinase (EC 2.7.2.11). Genes: proB (GTH24_04600, A0A6G6SET3)
  L-glutamate + ATP = L-glutamyl 5-phosphate + ADP [RHEA:14877]
Step 2 of 2: glutamate-5-semialdehyde dehydrogenase (EC 1.2.1.41). Genes: proA (GTH24_04605, A0A6G6SFD0)
  L-glutamate 5-semialdehyde + phosphate + NADP(+) = L-glutamyl 5-phosphate + NADPH + H(+) [RHEA:19541]

Sub-pathway: L-proline from L-glutamate 5-semialdehyde
Step 1 of 1: pyrroline-5-carboxylate reductase (EC 1.5.1.2). Genes: proC (GTH24_04435, A0A6G6SH81)
  L-proline + NAD(+) = (S)-1-pyrroline-5-carboxylate + NADH + 2 H(+) [RHEA:14105]
  L-proline + NADP(+) = (S)-1-pyrroline-5-carboxylate + NADPH + 2 H(+) [RHEA:14109]

Pathway: L-proline biosynthesis (amino-acid biosynthesis) in Proteus vulgaris.
